# Glycosaminoglycan degradation - Lucilia cuprina (Australian sheep blowfly)
KEGG pathway lcq00531
Organism: Lucilia cuprina (Australian sheep blowfly) (Eukaryotes > Animals > Insects > Diptera)
Projected from a reference pathway through KEGG orthologs, so not all of it need apply to this organism.
Only part of this genome's gene assignments is listed here.
Class: Metabolism > Glycan biosynthesis and metabolism

Heparan sulfate degradation (module M00078, partly present):
(1) Heparan sulfate <=> (GlcA)2 (GlcN)1 (GlcNAc)1 (LIdoA)1 (S)4. Reaction R07811.
(2) (GlcA)2 (GlcN)1 (GlcNAc)1 (LIdoA)1 (S)4 => (GlcA)2 (GlcN)1 (GlcNAc)1 (LIdoA)1 (S)3. G13034 + H2O <=> G13035 + Sulfate (R07812, EC 3.1.6.13). Catalysed by iduronate 2-sulfatase: Ids (111690708).
(3) (GlcA)2 (GlcN)1 (GlcNAc)1 (LIdoA)1 (S)3 => (GlcA)2 (GlcN)1 (GlcNAc)1 (S)3. G13035 + H2O <=> G13036 + L-Iduronic acid (R07813, EC 3.2.1.76). Catalysed by L-iduronidase: 111676858.
(4) (GlcA)2 (GlcN)1 (GlcNAc)1 (S)3 => (GlcA)2 (GlcN)1 (GlcNAc)1 (S)2. G13036 + H2O <=> G13037 + Sulfate (R07814, EC 3.10.1.1). Catalysed by N-sulfoglucosamine sulfohydrolase: Sgsh (111690399).
(5) (GlcA)2 (GlcN)1 (GlcNAc)1 (S)2 => (GlcA)2 (GlcNAc)2 (S)2. Acetyl-CoA + G13037 <=> CoA + G13038 (R07815, EC 2.3.1.78). Catalysed by heparan-alpha-glucosaminide N-acetyltransferase: 111684197.
(6) (GlcA)2 (GlcNAc)2 (S)2 => (GlcA)2 (GlcNAc)1 (S)2. G13038 + H2O <=> G13039 + N-Acetyl-D-glucosamine (R07816, EC 3.2.1.50). Catalysed by alpha-N-acetylglucosaminidase: Naglu (111691033).
(7) (GlcA)2 (GlcNAc)1 (S)2 => (GlcA)2 (GlcNAc)1 (S)1. Reaction R07817.
(8) (GlcA)2 (GlcNAc)1 (S)1 => (GlcA)1 (GlcNAc)1 (S)1. G13040 + H2O <=> G09660 + D-Glucuronate (R07818, EC 3.2.1.31). Catalysed by beta-glucuronidase: 111679349, 111679351.
(9) (GlcA)1 (GlcNAc)1 (S)1 => (GlcA)1 (GlcNAc)1. G09660 + H2O <=> G02632 + Sulfate (R07819, EC 3.1.6.14). Catalysed by N-acetylglucosamine-6-sulfatase: 111691039.

Keratan sulfate degradation (module M00079, partly present):
(1) Keratan sulfate => (Gal)2 (GlcNAc)2 (S)3. Reaction R07805.
(2) (Gal)2 (GlcNAc)2 (S)3 => (Gal)2 (GlcNAc)2 (S)2. Reaction R07806.
(3) (Gal)2 (GlcNAc)2 (S)2 => (Gal)1 (GlcNAc)2 (S)2. G01977 + H2O <=> G13073 + D-Galactose (R07807, EC 3.2.1.23). Catalysed by beta-galactosidase: 111675028, 111675032, 111675449.
(4) (Gal)1 (GlcNAc)2 (S)2 => (Gal)1 (GlcNAc)2 (S)1. G13073 + H2O <=> G13074 + Sulfate (R07808, EC 3.1.6.14). Catalysed by N-acetylglucosamine-6-sulfatase: 111691039.
(5) (Gal)1 (GlcNAc)2 (S)1 => (Gal)1 (GlcNAc)1 (S)1. G13074 + H2O <=> G01391 + N-Acetyl-D-glucosamine (R07809, EC 3.2.1.52). Catalysed by hexosaminidase: Hexo2 (111674777), Hexo1 (111675132), 111683844.
Alternative to steps 4-5: (Gal)1 (GlcNAc)2 (S)2 => (Gal)1 (GlcNAc)1 (S)1. G13073 + H2O <=> G01391 + N-Acetyl-D-glucosamine 6-sulfate (R07810, EC 3.2.1.52). Catalysed by hexosaminidase: Hexo2, Hexo1, 111683844.

Dermatan sulfate degradation (module M00076, partly present):
(1) Dermatan sulfate => (GalNAc)2 (GlcA)1 (LIdoA)1 (S)3. Reaction R07820.
(2) (GalNAc)2 (GlcA)1 (LIdoA)1 (S)3 => (GalNAc)2 (GlcA)1 (LIdoA)1 (S)2. G13041 + H2O <=> G13042 + Sulfate (R07821, EC 3.1.6.13). Catalysed by iduronate 2-sulfatase: Ids.
(3) (GalNAc)2 (GlcA)1 (LIdoA)1 (S)2 => (GalNAc)2 (GlcA)1 (S)2. G13042 + H2O <=> G12336 + L-Iduronic acid (R07822, EC 3.2.1.76). Catalysed by L-iduronidase: 111676858.
(4) (GalNAc)2 (GlcA)1 (S)2 => (GalNAc)2 (GlcA)1 (S)1. G12336 + H2O <=> G13043 + Sulfate (R07823, EC 3.1.6.12). Catalysed by arylsulfatase B: 111681211, 111682424.
(5) (GalNAc)2 (GlcA)1 (S)1 => DWA-2. Reaction R07824.

Further reactions:
(GlcA)2 (GlcNAc)2 => (GlcA)1 (GlcNAc)2. G00526 + H2O <=> G00711 + D-Glucuronate (R10830, EC 3.2.1.31). Catalysed by beta-glucuronidase: 111679349, 111679351.
